A KEGG organism pathway
Organism: Photobacterium sp. CCB-ST2H9 (Prokaryotes > Bacteria > other Gammaproteobacteria > Photobacterium)
The steps and any description are KEGG's general ones. This genome's genes are matched to them by orthology.
Only part of this genome's gene assignments is listed here.

Reactions:
- L-Tryptophan => L-Formylkynurenine. L-Tryptophan + Oxygen <=> L-Formylkynurenine (R00678, EC 1.13.11.11). Catalysed by tryptophan 2,3-dioxygenase: kynA (L4174_009045).
- L-Formylkynurenine => L-Kynurenine. L-Formylkynurenine + H2O <=> Formate + L-Kynurenine (R01959, EC 3.5.1.9). Catalysed by arylformamidase: kynB (L4174_009040).
- 3-Hydroxy-L-kynurenine => 3-Hydroxyanthranilate. 3-Hydroxy-L-kynurenine + H2O <=> 3-Hydroxyanthranilate + L-Alanine (R02668, EC 3.7.1.3). Catalysed by kynureninase: kynU (L4174_009035).
- 3-Hydroxyanthranilate => Cinnavalininate. 2 3-Hydroxyanthranilate + 4 Oxygen <=> Cinnavalininate + 2 Superoxide + 2 Hydrogen peroxide + 2 H+ (R02670, EC 1.11.1.21). Catalysed by catalase-peroxidase: katG (L4174_005995).
- L-Formylkynurenine => Formylanthranilate. L-Formylkynurenine + H2O <=> Formylanthranilate + L-Alanine (R03936, EC 3.7.1.3). Catalysed by kynureninase: kynU.
- Formylanthranilate => Anthranilate. Formylanthranilate + H2O <=> Formate + Anthranilate (R00988, EC 3.5.1.9). Catalysed by arylformamidase: kynB.
- L-Kynurenine => Anthranilate. L-Kynurenine + H2O <=> Anthranilate + L-Alanine (R00987, EC 3.7.1.3). Catalysed by kynureninase: kynU.
- 2-Oxoadipate => Glutaryl-CoA. 2-Oxoadipate + CoA + NAD+ <=> Glutaryl-CoA + CO2 + NADH + H+ (R01933, EC 1.2.1.-). Catalysed by dihydrolipoyl dehydrogenase: lpdA (L4174_002140); 2-oxoglutarate dehydrogenase E2 component (dihydrolipoamide succinyltransferase): odhB (L4174_005325).
- Crotonoyl-CoA => (S)-3-Hydroxybutanoyl-CoA. (S)-3-Hydroxybutanoyl-CoA <=> Crotonoyl-CoA + H2O (R03026, EC 4.2.1.17). Catalysed by 3-hydroxyacyl-CoA dehydrogenase / enoyl-CoA hydratase / 3-hydroxybutyryl-CoA epimerase: fadJ (L4174_004590); 3-hydroxyacyl-CoA dehydrogenase / enoyl-CoA hydratase / 3-hydroxybutyryl-CoA epimerase / enoyl-CoA isomerase: fadB (L4174_000095).
- (S)-3-Hydroxybutanoyl-CoA => Acetoacetyl-CoA. (S)-3-Hydroxybutanoyl-CoA + NAD+ <=> Acetoacetyl-CoA + NADH + H+ (R01975, EC 1.1.1.35). Catalysed by 3-hydroxyacyl-CoA dehydrogenase / enoyl-CoA hydratase / 3-hydroxybutyryl-CoA epimerase: fadJ; 3-hydroxyacyl-CoA dehydrogenase / enoyl-CoA hydratase / 3-hydroxybutyryl-CoA epimerase / enoyl-CoA isomerase: fadB.
- Acetoacetyl-CoA => Acetyl-CoA. 2 Acetyl-CoA <=> CoA + Acetoacetyl-CoA (R00238, EC 2.3.1.9). Catalysed by acetyl-CoA C-acetyltransferase: L4174_017755.
- 5-Hydroxy-N-formylkynurenine => 5-Hydroxykynurenine. 5-Hydroxy-N-formylkynurenine + H2O <=> 5-Hydroxykynurenine + Formate (R04911, EC 3.5.1.9). Catalysed by arylformamidase: kynB.

The pathway described above: Tryptophan metabolism - Photobacterium sp. CCB-ST2H9
KEGG pathway phot00380
Class: Metabolism > Amino acid metabolism
